Organism: Desulfuromusa kysingii. Proteins placed by automatic annotation (unreviewed entries).

Sub-pathway: CoA from (R)-pantothenate
Step 1 of 5: pantothenate kinase (EC 2.7.1.33). Genes: coaX (SAMN05660420_02350, A0A1H4BZ84)
  (R)-pantothenate + ATP = (R)-4'-phosphopantothenate + ADP + H(+) [RHEA:16373]
Step 3 of 5: phosphopantothenoylcysteine decarboxylase (EC 4.1.1.36); phosphopantothenate--cysteine ligase (CTP) (EC 6.3.2.5). Genes: coaBC (SAMN05660420_02187, A0A1H4BFZ9)
  N-[(R)-4-phosphopantothenoyl]-L-cysteine + H(+) = (R)-4'-phosphopantetheine + CO2 [RHEA:16793]
  (R)-4'-phosphopantothenate + L-cysteine + CTP = N-[(R)-4-phosphopantothenoyl]-L-cysteine + CMP + diphosphate + H(+) [RHEA:19397]
Step 4 of 5: pantetheine-phosphate adenylyltransferase (EC 2.7.7.3). Genes: coaD (SAMN05660420_02790, A0A1H4D221)
  (R)-4'-phosphopantetheine + ATP + H(+) = 3'-dephospho-CoA + diphosphate [RHEA:19801]
Step 5 of 5: dephospho-CoA kinase (EC 2.7.1.24). Genes: coaE (SAMN05660420_00392, A0A1H3W217)
  3'-dephospho-CoA + ATP = ADP + CoA + H(+) [RHEA:18245]

Pathway: coenzyme A biosynthesis (cofactor biosynthesis) in Desulfuromusa kysingii.
